Organism: Asparagus officinalis
Source: MapMan bin assignment (PLAZA 5.0)

Genes assigned to this bin (78):
evm.TU.AsparagusV1_01.1033.V1.1, evm.TU.AsparagusV1_01.1581.V1.1, evm.TU.AsparagusV1_01.1773.V1.1, evm.TU.AsparagusV1_01.2058.V1.1, evm.TU.AsparagusV1_01.2357.V1.1, evm.TU.AsparagusV1_01.250.V1.1, evm.TU.AsparagusV1_01.2567.V1.1, evm.TU.AsparagusV1_01.3171.V1.1, evm.TU.AsparagusV1_01.3182.V1.1, evm.TU.AsparagusV1_01.325.V1.1, evm.TU.AsparagusV1_01.3308.V1.1, evm.TU.AsparagusV1_01.332.V1.1, evm.TU.AsparagusV1_02.1317.V1.1, evm.TU.AsparagusV1_02.2035.V1.1, evm.TU.AsparagusV1_02.2230.V1.1, evm.TU.AsparagusV1_02.238.V1.1, evm.TU.AsparagusV1_02.25.V1.1, evm.TU.AsparagusV1_02.296.V1.1, evm.TU.AsparagusV1_02.41.V1.1, evm.TU.AsparagusV1_02.766.V1.1, evm.TU.AsparagusV1_02.78.V1.1, evm.TU.AsparagusV1_03.1137.V1.1, evm.TU.AsparagusV1_03.1150.V1.1, evm.TU.AsparagusV1_03.217.V1.1, evm.TU.AsparagusV1_03.2693.V1.1,
evm.TU.AsparagusV1_03.2900.V1.1, evm.TU.AsparagusV1_03.376.V1.1, evm.TU.AsparagusV1_03.377.V1.1, evm.TU.AsparagusV1_04.1306.V1.1, evm.TU.AsparagusV1_04.1435.V1.1, evm.TU.AsparagusV1_04.1543.V1.1, evm.TU.AsparagusV1_04.1613.V1.1, evm.TU.AsparagusV1_04.1679.V1.1, evm.TU.AsparagusV1_04.2262.V1.1, evm.TU.AsparagusV1_05.1340.V1.1, evm.TU.AsparagusV1_05.1351.V1.1, evm.TU.AsparagusV1_05.1634.V1.1, evm.TU.AsparagusV1_05.2159.V1.1, evm.TU.AsparagusV1_05.271.V1.1, evm.TU.AsparagusV1_05.2745.V1.1, evm.TU.AsparagusV1_05.3053.V1.1, evm.TU.AsparagusV1_05.697.V1.1, evm.TU.AsparagusV1_05.763.V1.1, evm.TU.AsparagusV1_06.1011.V1.1, evm.TU.AsparagusV1_06.1029.V1.1, evm.TU.AsparagusV1_06.1121.V1.1, evm.TU.AsparagusV1_06.1284.V1.1, evm.TU.AsparagusV1_06.1475.V1.1, evm.TU.AsparagusV1_06.1827.V1.1, evm.TU.AsparagusV1_06.1973.V1.1,
evm.TU.AsparagusV1_06.799.V1.1, evm.TU.AsparagusV1_07.116.V1.1, evm.TU.AsparagusV1_07.1334.V1.1, evm.TU.AsparagusV1_07.1787.V1.1, evm.TU.AsparagusV1_07.2511.V1.1, evm.TU.AsparagusV1_07.2512.V1.1, evm.TU.AsparagusV1_07.2826.V1.1, evm.TU.AsparagusV1_07.3810.V1.1, evm.TU.AsparagusV1_07.385.V1.1, evm.TU.AsparagusV1_07.386.V1.1, evm.TU.AsparagusV1_07.443.V1.1, evm.TU.AsparagusV1_07.49.V1.1, evm.TU.AsparagusV1_07.601.V1.1, evm.TU.AsparagusV1_08.2122.V1.1, evm.TU.AsparagusV1_08.2488.V1.1, evm.TU.AsparagusV1_08.2639.V1.1, evm.TU.AsparagusV1_08.3394.V1.1, evm.TU.AsparagusV1_08.3603.V1.1, evm.TU.AsparagusV1_08.509.V1.1, evm.TU.AsparagusV1_08.876.V1.1, evm.TU.AsparagusV1_08.877.V1.1, evm.TU.AsparagusV1_09.978.V1.1, evm.TU.AsparagusV1_10.1214.V1.1, evm.TU.AsparagusV1_10.1505.V1.1, evm.TU.AsparagusV1_10.372.V1.1,
evm.TU.AsparagusV1_10.444.V1.1, evm.TU.AsparagusV1_10.889.V1.1, evm.TU.AsparagusV1_Unassigned.960.V1.1

MapMan bin: Solute transport > carrier-mediated transport > solute transporter (MTCC)
Identifier: 24.2.13
Parent bin: Solute transport > carrier-mediated transport
